Transport in unclassified Clostridiales 2 (metagenomic species pangenome msp_1855)
Subsystem of Gut microbiome atlas model msp_1855, a genome-scale metabolic model of unclassified Clostridiales 2 (metagenomic species pangenome msp_1855). It holds 121 reactions.
The model file names no subsystems; reactions are grouped by the subsystem or pathway that their identifiers have in BiGG, VMH, KEGG or MetaCyc, so a group may be only a fragment of its pathway.

1. t_Cl
   Cl- [boundary] ⇌ Cl- [cytosol]

2. t_Sulfate
   Sulfate [boundary] ⇌ Sulfate [cytosol]

3. t_Cu2+
   Cu2+ [boundary] ⇌ Cu2+ [cytosol]

4. t_Mg
   Mg [boundary] ⇌ Mg [cytosol]

5. t_Ca2+
   Ca2+ [boundary] ⇌ Ca2+ [cytosol]

6. t_NH3
   NH3 [boundary] ⇌ NH3 [cytosol]

7. t_H2O
   H2O [boundary] ⇌ H2O [cytosol]

8. t_Biomass
   Biomass [boundary] ⇌ Biomass [cytosol]

9. t_Butyrate
   Butyrate [boundary] ⇌ Butyrate [cytosol]

10. t_D-Lactate
   D-Lactate [boundary] ⇌ D-Lactate [cytosol]

11. t_Ethanol
   Ethanol [boundary] ⇌ Ethanol [cytosol]

12. t_Formate
   Formate [boundary] ⇌ Formate [cytosol]

13. t_Nitrite
   Nitrite [boundary] ⇌ Nitrite [cytosol]

14. t_Phosphate
   Phosphate [boundary] ⇌ Phosphate [cytosol]

15. t_Propionate
   Propionate [boundary] ⇌ Propionate [cytosol]

16. t_O2
   O2 [boundary] ⇌ O2 [cytosol]

17. t_D-Glucose
   D-Glucose [boundary] ⇌ D-Glucose [cytosol]

18. t_CO2
   CO2 [boundary] ⇌ CO2 [cytosol]

19. t_Acetate
   Acetate [boundary] ⇌ Acetate [cytosol]

20. t_Succinate
   Succinate [boundary] ⇌ Succinate [cytosol]

21. t_H2S
   H2S [boundary] ⇌ H2S [cytosol]

22. t_Fe2
   Fe2+ [boundary] ⇌ Fe2+ [cytosol]

23. t_fe3
   fe3 [boundary] ⇌ fe3 [cytosol]

24. t_Acetaldehyde
   Acetaldehyde [boundary] ⇌ Acetaldehyde [cytosol]

25. t_Adenosine
   Adenosine [boundary] ⇌ Adenosine [cytosol]

26. t_AMP
   AMP [boundary] ⇌ AMP [cytosol]

27. t_Amylotriose
   Amylotriose [boundary] ⇌ Amylotriose [cytosol]

28. t_Cytidine
   Cytidine [boundary] ⇌ Cytidine [cytosol]

29. t_Cytosine
   Cytosine [boundary] ⇌ Cytosine [cytosol]

30. t_DAlanine
   D-Alanine [boundary] ⇌ D-Alanine [cytosol]

31. t_Deoxyadenosine
   Deoxyadenosine [boundary] ⇌ Deoxyadenosine [cytosol]

32. t_Deoxyguanosine
   Deoxyguanosine [boundary] ⇌ Deoxyguanosine [cytosol]

33. t_Deoxyinosine
   Deoxyinosine [boundary] ⇌ Deoxyinosine [cytosol]

34. t_Deoxyuridine
   Deoxyuridine [boundary] ⇌ Deoxyuridine [cytosol]

35. t_DRibose
   D-Ribose [boundary] ⇌ D-Ribose [cytosol]

36. t_Glycerol
   Glycerol [boundary] ⇌ Glycerol [cytosol]

37. t_GSH
   GSH [boundary] ⇌ GSH [cytosol]

38. t_Guanine
   Guanine [boundary] ⇌ Guanine [cytosol]

39. t_H2S2O3
   H2S2O3 [boundary] ⇌ H2S2O3 [cytosol]

40. t_Heme
   Heme [boundary] ⇌ Heme [cytosol]

41. t_Homocysteine
   Homocysteine [boundary] ⇌ Homocysteine [cytosol]

42. t_HYXN
   HYXN [boundary] ⇌ HYXN [cytosol]

43. t_Inosine
   Inosine [boundary] ⇌ Inosine [cytosol]

44. t_LAlanine
   L-Alanine [boundary] ⇌ L-Alanine [cytosol]

45. t_LArabinose
   L-Arabinose [boundary] ⇌ L-Arabinose [cytosol]

46. t_LArginine
   L-Arginine [boundary] ⇌ L-Arginine [cytosol]

47. t_LAsparagine
   L-Asparagine [boundary] ⇌ L-Asparagine [cytosol]

48. t_LAspartate
   L-Aspartate [boundary] ⇌ L-Aspartate [cytosol]

49. t_LCysteine
   L-Cysteine [boundary] ⇌ L-Cysteine [cytosol]

50. t_LGlutamate
   L-Glutamate [boundary] ⇌ L-Glutamate [cytosol]

51. t_LGlutamine
   L-Glutamine [boundary] ⇌ L-Glutamine [cytosol]

52. t_LHistidine
   L-Histidine [boundary] ⇌ L-Histidine [cytosol]

53. t_LInositol
   L-Inositol [boundary] ⇌ L-Inositol [cytosol]

54. t_LIsoleucine
   L-Isoleucine [boundary] ⇌ L-Isoleucine [cytosol]

55. t_LLeucine
   L-Leucine [boundary] ⇌ L-Leucine [cytosol]

56. t_LLysine
   L-Lysine [boundary] ⇌ L-Lysine [cytosol]

57. t_LMethionine
   L-Methionine [boundary] ⇌ L-Methionine [cytosol]

58. t_LPhenylalanine
   L-Phenylalanine [boundary] ⇌ L-Phenylalanine [cytosol]

59. t_LThreonine
   L-Threonine [boundary] ⇌ L-Threonine [cytosol]

60. t_LTryptophan
   L-Tryptophan [boundary] ⇌ L-Tryptophan [cytosol]

61. t_LTyrosine
   L-Tyrosine [boundary] ⇌ L-Tyrosine [cytosol]

62. t_LValine
   L-Valine [boundary] ⇌ L-Valine [cytosol]

63. t_Maltose
   Maltose [boundary] ⇌ Maltose [cytosol]

64. t_Niacin
   Niacin [boundary] ⇌ Niacin [cytosol]

65. t_Ornithine
   Ornithine [boundary] ⇌ Ornithine [cytosol]

66. t_PPi
   PPi [boundary] ⇌ PPi [cytosol]

67. t_XAN
   XAN [boundary] ⇌ XAN [cytosol]

68. t_5Deoxyadenosine
   5'-Deoxyadenosine [boundary] ⇌ 5'-Deoxyadenosine [cytosol]

69. t_Acetoacetate
   Acetoacetate [boundary] ⇌ Acetoacetate [cytosol]

70. t_CysGly
   Cys-Gly [boundary] ⇌ Cys-Gly [cytosol]

71. t_Glycine
   Glycine [boundary] ⇌ Glycine [cytosol]

72. t_Glycolaldehyde
   Glycolaldehyde [boundary] ⇌ Glycolaldehyde [cytosol]

73. t_LProline
   L-Proline [boundary] ⇌ L-Proline [cytosol]

74. t_Maltohexaose
   Maltohexaose [boundary] ⇌ Maltohexaose [cytosol]

75. t_Methanol
   Methanol [boundary] ⇌ Methanol [cytosol]

76. t_NAcetylDglucosamine
   N-Acetyl-D-glucosamine [boundary] ⇌ N-Acetyl-D-glucosamine [cytosol]

77. t_Putrescine
   Putrescine [boundary] ⇌ Putrescine [cytosol]

78. t_Pyridoxal
   Pyridoxal [boundary] ⇌ Pyridoxal [cytosol]

79. t_Riboflavin
   Riboflavin [boundary] ⇌ Riboflavin [cytosol]

80. t_Sorbitol
   Sorbitol [boundary] ⇌ Sorbitol [cytosol]

81. t_Spermidine
   Spermidine [boundary] ⇌ Spermidine [cytosol]

82. t_Sucrose
   Sucrose [boundary] ⇌ Sucrose [cytosol]

83. t_Thiamin
   Thiamin [boundary] ⇌ Thiamin [cytosol]

84. t_Thymidine
   Thymidine [boundary] ⇌ Thymidine [cytosol]

85. t_Uracil
   Uracil [boundary] ⇌ Uracil [cytosol]

86. t_Uridine
   Uridine [boundary] ⇌ Uridine [cytosol]

87. t_Mn2+
   Mn2+ [boundary] ⇌ Mn2+ [cytosol]

88. t_Formaldehyde
   Formaldehyde [boundary] ⇌ Formaldehyde [cytosol]

89. t_Fumarate
   Fumarate [boundary] ⇌ Fumarate [cytosol]

90. t_Oxidized glutathione
   Oxidized glutathione [boundary] ⇌ Oxidized glutathione [cytosol]

91. t_Adenine
   Adenine [boundary] ⇌ Adenine [cytosol]

92. t_Nicotinamide
   Nicotinamide [boundary] ⇌ Nicotinamide [cytosol]

93. t_4-Hydroxybenzoate
   4-Hydroxybenzoate [boundary] ⇌ 4-Hydroxybenzoate [cytosol]

94. t_Co2+
   Co2+ [boundary] ⇌ Co2+ [cytosol]

95. t_D-Glutamate
   D-Glutamate [boundary] ⇌ D-Glutamate [cytosol]

96. t_Chorismate
   Chorismate [boundary] ⇌ Chorismate [cytosol]

97. t_Folate
   Folate [boundary] ⇌ Folate [cytosol]

98. t_N-Acetyl-D-mannosamine
   N-Acetyl-D-mannosamine [boundary] ⇌ N-Acetyl-D-mannosamine [cytosol]

99. t_Siroheme
   Siroheme [boundary] ⇌ Siroheme [cytosol]

100. t_Ubiquinone-8
   Ubiquinone-8 [boundary] ⇌ Ubiquinone-8 [cytosol]

101. t_2-Oxobutyrate
   2-Oxobutyrate [boundary] ⇌ 2-Oxobutyrate [cytosol]

102. t_Neu5Ac
   Neu5Ac [boundary] ⇌ Neu5Ac [cytosol]

103. t_Glycerol-3-phosphate
   Glycerol-3-phosphate [boundary] ⇌ Glycerol-3-phosphate [cytosol]

104. t_H+
   H+ [boundary] ⇌ H+ [cytosol]

105. t_Nicotinamide ribonucleotide
   Nicotinamide ribonucleotide [boundary] ⇌ Nicotinamide ribonucleotide [cytosol]

106. t_PAN
   PAN [boundary] ⇌ PAN [cytosol]

107. t_Pyridoxal phosphate
   Pyridoxal phosphate [boundary] ⇌ Pyridoxal phosphate [cytosol]

108. t_Zn2+
   Zn2+ [boundary] ⇌ Zn2+ [cytosol]

109. t_1,2-Diacyl-sn-glycerol dioctadecanoyl
   1,2-Diacyl-sn-glycerol dioctadecanoyl [boundary] ⇌ 1,2-Diacyl-sn-glycerol dioctadecanoyl [cytosol]

110. t_meso-2,6-Diaminopimelate
   meso-2,6-Diaminopimelate [boundary] ⇌ meso-2,6-Diaminopimelate [cytosol]

111. t_L-Serine
   L-Serine [boundary] ⇌ L-Serine [cytosol]

112. t_D-Fructose
   D-Fructose [boundary] ⇌ D-Fructose [cytosol]

113. t_L-Fucose
   L-Fucose [boundary] ⇌ L-Fucose [cytosol]

114. t_Arabinan
   Arabinan [boundary] ⇌ Arabinan [cytosol]

115. t_Starch
   Starch [boundary] ⇌ Starch [cytosol]

116. t_octanoate
   octanoate [boundary] ⇌ octanoate [cytosol]

117. t_Amylose
   Amylose [boundary] ⇌ Amylose [cytosol]

118. t_Isovaleric_acid
   Isovaleric acid [boundary] ⇌ Isovaleric acid [cytosol]

119. t_H2O2
   H2O2 [boundary] ⇌ H2O2 [cytosol]

120. t_Nitric_oxide
   NO [boundary] ⇌ NO [cytosol]

121. t_Sulfite
   Sulfite [boundary] ⇌ Sulfite [cytosol]